Cholesterol metabolism in Ruminococcus sp SR1 5
Subsystem of AGORA2 Ruminococcus sp SR1 5, a genome-scale metabolic model of Ruminococcus sp SR1 5, version 2.01. It holds 3 reactions and 2 genes.

reaction | equation | compartment | EC | gene rule | PMID
Dimethylallyltranstransferase | Dimethylallyl diphosphate + Isopentenyl diphosphate => Geranyl diphosphate + Diphosphate | cytosol | 2.5.1.1 | 657323.3.peg.2196 | -
Geranyltranstransferase | Geranyl diphosphate + Isopentenyl diphosphate => Farnesyl diphosphate + Diphosphate | cytosol | 2.5.1.10 | 657323.3.peg.2196 | -
Farnesyltranstransferase | Farnesyl diphosphate + Isopentenyl diphosphate => 2-trans,6-trans,10-trans-geranylgeranyl diphosphate(3-) + Diphosphate | cytosol | 2.5.1.29 | 657323.3.peg.2029 | -

Genes: 657323.3.peg.2196, 657323.3.peg.2029